Protoheme biosynthesis in Thalassotalea algicola

Class: Porphyrin-containing compound metabolism. Proteins placed by automatic annotation (unreviewed entries).

Sub-pathway: protoheme from protoporphyrin-IX
Step 1 of 1: protoporphyrin ferrochelatase (EC 4.98.1.1); coproporphyrin ferrochelatase (EC 4.99.1.9). Genes: hemH (HII17_01695, A0A7Y0Q6R8)
  heme b + 2 H(+) = protoporphyrin IX + Fe(2+) [RHEA:22584]
  Fe-coproporphyrin III + 2 H(+) = coproporphyrin III + Fe(2+) [RHEA:49572]
